Methionine Metabolism in Bartonella tribocorum CIP 105476
Subsystem of EMBL GEMs Bartonella tribocorum CIP 105476, a genome-scale metabolic model of Bartonella tribocorum CIP 105476. It holds 4 reactions and 2 genes.
The model file names no subsystems; reactions are grouped by the subsystem or pathway that their identifiers have in BiGG, VMH, KEGG or MetaCyc, so a group may be only a fragment of its pathway.

- S-Adenosyl-L-homocysteine + H2O <=> Adenosine + L-Homocysteine in the cytosol. Adenosylhomocysteinase (EC 3.3.1.1), encoded by WP_012230315.1.
- 5-Methyltetrahydrofolate + L-Homocysteine => L-Methionine + 5,6,7,8-Tetrahydrofolate in the cytosol. METS (EC 2.1.1.13), no gene assigned.
- ATP + H2O + L-Methionine => S-Adenosyl-L-methionine + Phosphate + Diphosphate in the cytosol. Methionine adenosyltransferase (EC 2.5.1.6), encoded by WP_012230641.1.
- S-Adenosyl-L-methionine + Cytosine <=> S-Adenosyl-L-homocysteine + H+ + 5-Methylcytosine in the cytosol. Cytosine 5 methyltransferase (EC 2.1.1.37), no gene assigned.

Genes: WP_012230315.1, WP_012230641.1